LPS O-antigen biosynthesis in Microbulbifer donghaiensis

Class: Bacterial outer membrane biogenesis. Proteins placed by automatic annotation (unreviewed entries).

Member: dTDP-4-dehydrorhamnose reductase (EC 1.1.1.133). Genes: SAMN04487965_2188 (A0A1M5CGI4), SAMN04487965_2210 (A0A1M5CIN7), SAMN04487965_2229 (A0A1M5CL28), SAMN04487965_3486 (A0A1M5HTN3)
  dTDP-beta-L-rhamnose + NADP(+) = dTDP-4-dehydro-beta-L-rhamnose + NADPH + H(+) [RHEA:21796]
